Cysteine Metabolism in Salisediminibacterium haloalkalitolerans 10nlg
Subsystem of EMBL GEMs Salisediminibacterium haloalkalitolerans 10nlg, a genome-scale metabolic model of Salisediminibacterium haloalkalitolerans 10nlg. It holds 11 reactions and 13 genes.
The model file names no subsystems; reactions are grouped by the subsystem or pathway that their identifiers have in BiGG, VMH, KEGG or MetaCyc, so a group may be only a fragment of its pathway.

1. Alanyl aminopeptidase (cys-gly) (AMPTASECG), EC 3.4.13.18
   Cys-Gly + H2O => L-Cysteine + Glycine  (cytosol)
   Genes: WP_093071633.1 or WP_093073617.1

2. Cysteine synthase  Thiosulfate (AHSERL4), EC 2.5.1.47, 2.5.1.49, 4.2.99.8
   O-Acetyl-L-serine + Reduced thioredoxin + Thiosulfate <=> Acetate + L-Cysteine + H+ + Sulfite + Oxidized thioredoxin  (cytosol)
   Genes: WP_093074060.1

3. Cysteine Desulfhydrase (CYSDS), EC 4.4.1.8
   L-Cysteine + H2O => Hydrogen sulfide + Ammonium + Pyruvate  (cytosol)
   Genes: WP_093072100.1 or WP_093072704.1

4. Cysteine synthase (CYSS), EC 2.5.1.65
   O-Acetyl-L-serine + Hydrogen sulfide => Acetate + L-Cysteine + H+  (cytosol)
   Genes: WP_093073245.1 or WP_093073301.1 or WP_093074060.1

5. Cysteine desulfurase (CYSDSF)
   L-Cysteine => L-Alanine + Sulfur  (cytosol)
   Genes: WP_093073617.1

6. Cysteine synthase (CYSS_2), EC 2.5.1.47, 2.5.1.65
   O-Acetyl-L-serine + Hydrogen sulfide => Acetate + L-Cysteine  (cytosol)
   Genes: WP_093074060.1

7. 3',5'-bisphosphate nucleotidase (BPNT), EC 3.1.3.7
   H2O + Adenosine 3',5'-bisphosphate => AMP + Phosphate  (cytosol)

8. Sulfate adenyltransferase (SADT2), EC 2.7.7.4
   ATP + GTP + H2O + Sulfate => Adenosine 5'-phosphosulfate + GDP + Phosphate + Diphosphate  (cytosol)
   Genes: WP_093073171.1

9. Adenylyl-sulfate kinase (ADSK), EC 2.7.1.25
   Adenosine 5'-phosphosulfate + ATP => ADP + H+ + 3'-Phosphoadenylyl sulfate  (cytosol)
   Genes: WP_093071904.1

10. Serine O-acetyltransferase (SERAT), EC 2.3.1.30
   Acetyl-CoA + L-Serine <=> O-Acetyl-L-serine + CoA  (cytosol)
   Genes: WP_093072825.1 or WP_093073192.1

11. O-acetyl-L-serine sulfhydrylase (SLCYSS), EC 2.5.1.47
   O-Acetyl-L-serine + Thiosulfate => Acetate + S-Sulfo-L-cysteine  (cytosol)
   Genes: WP_093071799.1 or WP_093072461.1 or WP_093074060.1